Pentose phosphate pathway in Sphaerochaeta halotolerans

Class: Carbohydrate degradation. Proteins placed by automatic annotation (unreviewed entries).

Sub-pathway: D-ribulose 5-phosphate from D-glucose 6-phosphate (oxidative stage)
Step 3 of 3: phosphogluconate dehydrogenase (NADP(+)-dependent, decarboxylating) (EC 1.1.1.44). Genes: gnd (DYP60_09230, A0A372MF33)
  6-phospho-D-gluconate + NADP(+) = D-ribulose 5-phosphate + CO2 + NADPH [RHEA:10116]

Not placed at a step:
Other members. Genes: DYP60_12175 (A0A372MDS9)
